# TRANSCRIPTION_REGULATOR_PLATZ

Organism: Gossypium arboreum
Source: PlantGSEA

PLATZ Transcription Regulator

Genes (23):
Cotton_A_00861, Cotton_A_07118, Cotton_A_07320, Cotton_A_07718, Cotton_A_07819, Cotton_A_07910, Cotton_A_08397, Cotton_A_09173, Cotton_A_09537, Cotton_A_11494, Cotton_A_12600, Cotton_A_17118, Cotton_A_21647, Cotton_A_22343, Cotton_A_22804, Cotton_A_23105, Cotton_A_23514, Cotton_A_24407, Cotton_A_25558, Cotton_A_35518, Cotton_A_35598, Cotton_A_35892, Cotton_A_38507
